Brassinosteroid signaling

Organism: Physcomitrella patens
Source: Plant Reactome R-PPA-5632095; GO: brassinosteroid mediated signaling pathway (GO:0009742)

Inferred computationally, by protein orthology, from the curated rice pathway; names of forms and residue numbers follow that pathway's proteins.

Parent pathway: Hormone signaling, transport, and metabolism; Regulation of seed size

Steps (the source gives no order; links and order are inferred where one step's product is used by another):

Step 1. OsBSU is phosphorylated
Reaction: Homologues of OsBSU (LOC_Os12g42310) => Homologues of Phospho OsBSU
Location: cytosol
Enzyme or catalyst: Homologues of Phospho BSK1 [plasma membrane], protein serine/threonine kinase activity (EC 2.7.11.-)
Where:
  Homologues of OsBSU (LOC_Os12g42310) = any of LOC112283566, LOC112287721, LOC112282668, Pp3c1_18520, LOC112293331, LOC112287603
  Homologues of Phospho OsBSU = any of phospho-Pp3c6_29530 (LOC112283566), phospho-Pp3c10_6900 (LOC112287721), phospho-Pp3c5_1890 (LOC112282668), phospho-Pp3c1_18520, phospho-Pp3c2_17370 (LOC112293331), phospho-Pp3c1_18530 (LOC112287603)
  phospho-Pp3c6_29530 (LOC112283566): with O-phospho-L-serine
  phospho-Pp3c10_6900 (LOC112287721): with O-phospho-L-serine
  phospho-Pp3c5_1890 (LOC112282668): with O-phospho-L-serine
  phospho-Pp3c1_18520: with O-phospho-L-serine
  phospho-Pp3c2_17370 (LOC112293331): with O-phospho-L-serine
  phospho-Pp3c1_18530 (LOC112287603): with O-phospho-L-serine
  Homologues of Phospho BSK1 = any of phospho-Pp3c21_6940 (LOC112274216), phospho-Pp3c22_7510 (LOC112275080), phospho-Pp3c23_15650 (LOC112275529), phospho-Pp3c18_18060 (LOC112294931), phospho-Pp3c8_19420 (LOC112286030), phospho-Pp3c19_3220 (LOC112295808), phospho-Pp3c20_8180 (LOC112273665), phospho-Pp3c24_15590
  phospho-Pp3c21_6940 (LOC112274216): with O-phospho-L-serine
  phospho-Pp3c22_7510 (LOC112275080): with O-phospho-L-serine
  phospho-Pp3c23_15650 (LOC112275529): with O-phospho-L-serine
  phospho-Pp3c18_18060 (LOC112294931): with O-phospho-L-serine
  phospho-Pp3c8_19420 (LOC112286030): with O-phospho-L-serine
  phospho-Pp3c19_3220 (LOC112295808): with O-phospho-L-serine
  phospho-Pp3c20_8180 (LOC112273665): with O-phospho-L-serine
  phospho-Pp3c24_15590: with O-phospho-L-serine
Followed by: step 2

Step 2. phosphorylated BSU transported to nucleus
Reaction: Homologues of Phospho OsBSU [cytosol] => Homologues of Phospho OsBSU [nucleoplasm]
Followed by: step 3

Step 3. Phospho GSK is dephosphorylated
Reaction: phosphorylated Pp3c12_11200 => Pp3c12_11200
Location: nucleoplasm
Enzyme or catalyst: Homologues of Phospho OsBSU, phosphatase activity (EC 3.1.3)
Followed by: step 5

Step 4. Transcription of BZR
Outputs: Homologues of BES like (LOC_Os07g39220)
Location: nucleoplasm
Where:
  Homologues of BES like (LOC_Os07g39220) = any of LOC112273435, LOC112276030
Followed by: step 5, step 9

Step 5. BZR/BES is phosphorylated
Reaction: Homologues of BES like (LOC_Os07g39220) => Homologues of Phospho BES
Location: nucleoplasm
Enzyme or catalyst: Pp3c12_11200, protein serine/threonine kinase activity (EC 2.7.11.-)
Positive regulators: 14-3-3/Phosphorylated BZR complex [cytosol]
Where:
  Homologues of Phospho BES = any of phospho-Pp3c20_1120 (LOC112273435), phospho-Pp3c23_21930 (LOC112276030)
  phospho-Pp3c20_1120 (LOC112273435): with O-phospho-L-serine
  phospho-Pp3c23_21930 (LOC112276030): with O-phospho-L-serine
  14-3-3/Phosphorylated BZR complex = complex of LOC112280196, Homologues of Phospho BES
Followed by: step 6, step 8

Step 6. Phosphorylated BZR/BES transportd to the cytosol
Reaction: Homologues of Phospho BES [nucleoplasm] => Homologues of Phospho BES [cytosol]
Followed by: step 7

Step 7. 14-3-3 retains Phospho BZR/BES in cytosol
Reaction: LOC112280196 + Homologues of Phospho BES => 14-3-3/Phosphorylated BZR complex
Location: cytosol
Negative regulators: 14-3-3/Phospho BKI1 complex
Where:
  14-3-3/Phospho BKI1 complex = complex of LOC112280196, Ghost homologue of Phospho BKI1
Followed by: step 5

Step 8. Phospho BZR/BES is dephosphorylated
Reaction: Homologues of Phospho BES => Homologues of BES like (LOC_Os07g39220)
Location: nucleoplasm
Enzyme or catalyst: PP2A, phosphoprotein phosphatase activity (EC 3.1.3.55)
Where:
  PP2A = any of Homologues of PP2A-Like (LOC_Os03g07150), Homologues of PP2A-like (LOC_Os01g49690), Homologues of PP2A-like (LOC_Os02g13110), Homologues of PP2A-like (LOC_Os03g62730), Homologues of PP2A-like (LOC_Os09g11230), Homologues of PP2A-like (LOC_Os10g33680), Homologues of PP2A1 (LOC_Os06g36770)
  Homologues of PP2A-Like (LOC_Os03g07150) = any of LOC112277397, Pp3c5_17830, LOC112293808, LOC112277143
  Homologues of PP2A-like (LOC_Os01g49690) = any of LOC112289126, LOC112285117
  Homologues of PP2A-like (LOC_Os02g13110) = any of LOC112288840, LOC112295582, LOC112275765, LOC112284963, LOC112274949, LOC112295956, LOC112274379
  Homologues of PP2A-like (LOC_Os03g62730) = any of LOC112285862, LOC112294602, Pp3c5_19240, LOC112276124, LOC112277123, LOC112293901, LOC112291434
  Homologues of PP2A-like (LOC_Os09g11230) = any of LOC112277042, LOC112285908
  Homologues of PP2A-like (LOC_Os10g33680) = any of LOC112289189, LOC112291877, LOC112294030, LOC112278804, LOC112274464
  Homologues of PP2A1 (LOC_Os06g36770) = any of LOC112277736, LOC112281327
Followed by: step 5, step 9

Step 9. BZR recruits TPR
Reaction: Homologues of BES like (LOC_Os07g39220) + Homologues of TPL/TPR1 (Os01g0254100) => BZR/TPR
Location: nucleoplasm
Where:
  Homologues of TPL/TPR1 (Os01g0254100) = any of LOC112292372, LOC112286580
  BZR/TPR = complex of Homologues of BES like (LOC_Os07g39220), Homologues of TPL/TPR1 (Os01g0254100)

Members (49): LOC112273435, LOC112273665, LOC112274216, LOC112274379, LOC112274464, LOC112274949, LOC112275080, LOC112275529, LOC112275765, LOC112276030, LOC112276124, LOC112277042, LOC112277123, LOC112277143, LOC112277397, LOC112277736, LOC112278804, LOC112280196, LOC112281327, LOC112282668, LOC112283566, LOC112284963, LOC112285117, LOC112285862, LOC112285908, LOC112286030, LOC112286580, LOC112287603, LOC112287721, LOC112288840, LOC112289126, LOC112289189, LOC112291434, LOC112291877, LOC112292372, LOC112293331, LOC112293808, LOC112293901, LOC112294030, LOC112294602, LOC112294931, LOC112295582, LOC112295808, LOC112295956, Pp3c12_11200, Pp3c1_18520, Pp3c24_15590, Pp3c5_17830, Pp3c5_19240